MapMan bin: Coenzyme metabolism > pyridoxalphosphate biosynthesis > salvage biosynthetic pathway > pyridoxal kinase (SNO1/SOS4)
Species: Marchantia polymorpha
Database: MapMan bin assignment (PLAZA 5.0)
Identifier: 7.7.2.1
Parent bin: Coenzyme metabolism > pyridoxalphosphate biosynthesis > salvage biosynthetic pathway

Genes assigned to this bin (1):
- Mapoly0043s0025
